A KEGG organism pathway
Organism: Parazoarcus communis (Prokaryotes > Bacteria > Betaproteobacteria > Parazoarcus)
The steps and any description are KEGG's general ones. This genome's genes are matched to them by orthology.

Reactions:
- L-Glutamate => L-Glutamyl 5-phosphate. ATP + L-Glutamate <=> ADP + L-Glutamyl 5-phosphate (R00239, EC 2.7.2.11). Catalysed by glutamate 5-kinase: CEW83_10315.
- L-Glutamyl 5-phosphate => L-Glutamate 5-semialdehyde. L-Glutamate 5-semialdehyde + Orthophosphate + NADP+ <=> L-Glutamyl 5-phosphate + NADPH + H+ (R03313, EC 1.2.1.41). Catalysed by glutamate-5-semialdehyde dehydrogenase: CEW83_20285.

Compounds on the reference map, across all species:
CoA; L-Glutamate; Malonyl-CoA; L-Proline; Pantetheine; Pantetheine 4'-phosphate; L-Glutamate 5-semialdehyde; L-Glutamyl 5-phosphate; (S)-1-Pyrroline-5-carboxylate; Thienamycin; (5R)-Carbapen-2-em-3-carboxylate; Epithienamycin E; (2S,5S)-trans-Carboxymethylproline; (3S,5S)-Carbapenam-3-carboxylic acid; 8-Dehydroxythienamycin; Northienamycin; PS-5; OA-6129 B1; OA-6129 B2; N-Acetylthienamycin; Epithienamycin F; OA-6129 A; OA-6129 C; MM 4550; Deacetylepithienamycin F; C20818; C20819; 2,3-Dihydrothienamycin; C20821; C20822; C20823; (2R,3R,5R)-2-(S-Pantetheinyl)-carbapenam-3-carboxylate; (2R,3R,5S,6R)-6-(Methyl)-2-(S-pantetheinyl)-carbapenam-3-carboxylate; (2R,3R,5S,6R)-6-(Ethyl)-2-(S-pantetheinyl)-carbapenam-3-carboxylate; C23073

This pathway is Carbapenem biosynthesis - Parazoarcus communis.
KEGG pathway acom00332
Class: Metabolism > Biosynthesis of other secondary metabolites

Carbapenems are broad-spectrum beta-lactam antibiotics, which are often considered as the antibiotics of last resort. A naturally occurring carbapenem, thienamycin, was first discovered in Streptomyces cattleya. This diagram shows how a simple carbapenem, carbapenem-3-carboxylate, is synthesized from malonyl-CoA and pyrroline-5-carboxylate. For structurally complex carbapenems, such as thienamycin, olivanic acid, epi-thienamycin and carbapenems of the OA-6129 group, uncertainty remains about the mechanism and timing for the inversion of the C-5 carbapenam bridgehead, the desaturation of the C-2/C-3 bond and the attachment of the C-2 and C-6 side chains.

Related pathways:
- Arginine and proline metabolism
